EMBL GEMs Siansivirga zeaxanthinifaciens CC SAMT 1: Glutamate metabolism
Organism: Siansivirga zeaxanthinifaciens CC SAMT 1
5 reactions and 7 genes.
The model file names no subsystems; reactions are grouped by the subsystem or pathway that their identifiers have in BiGG, VMH, KEGG or MetaCyc, so a group may be only a fragment of its pathway.

- L-Glutamine + H2O -> L-Glutamate + Ammonium in the periplasm. Glutaminase (EC 6.3.5.5), encoded by WP_044637828.1.
- ATP + L-Glutamate + Ammonium -> ADP + L-Glutamine + H+ + Phosphate in the cytosol. Glutamine synthetase (EC 6.3.1.2), encoded by WP_044639387.1 or WP_044639388.1.
- L-Glutamine + H2O -> L-Glutamate + Ammonium in the cytosol. Glutaminase (EC 6.3.5.5), encoded by WP_044638900.1.
- L-Glutamate + H2O + NADP+ <-> 2-Oxoglutarate + H+ + NADPH + Ammonium in the cytosol. Glutamate dehydrogenase (NADP) (EC 1.4.1.4), encoded by WP_044637433.1.
- 2-Oxoglutarate + L-Glutamine + H+ + NADPH -> 2 L-Glutamate + NADP+ in the cytosol. Glutamate synthase (NADPH) (EC 1.4.1.13), encoded by WP_044637669.1 and WP_044639478.1.

Genes: WP_044639387.1, WP_044639388.1, WP_044637433.1, WP_044638900.1, WP_044637828.1, WP_044637669.1, WP_044639478.1